Cellular respiration > oxidative phosphorylation > cytochrome c reductase complex > component QCR9
Pisum sativum, MapMan bin assignment (PLAZA 5.0)

Identifier: 2.4.3.8
Parent bin: Cellular respiration > oxidative phosphorylation > cytochrome c reductase complex

Genes assigned to this bin (1):
- Psat3g033400
